Organism: Zostera marina
Source: MapMan bin assignment (PLAZA 5.0)

Genes assigned to this bin (1):
- Zosma70g00150

MapMan bin: Photosynthesis > photophosphorylation > photosystem I > PS-I complex > apoprotein component PsaA
Identifier: 1.1.4.2.1
Parent bin: Photosynthesis > photophosphorylation > photosystem I > PS-I complex
